A KEGG organism pathway
Organism: Paenalcaligenes hominis (Prokaryotes > Bacteria > Betaproteobacteria > Paenalcaligenes)
Projected from a reference pathway through KEGG orthologs, so not all of it need apply to this organism.

Reaction sequence 1:
(1) Oxaloacetate + Acetyl-CoA <=> Citrate. Citrate + CoA <=> Acetyl-CoA + H2O + Oxaloacetate (R00351, EC 2.3.3.1, 2.3.3.5). Catalysed by citrate synthase: PAEH1_12325; 2-methylcitrate synthase: PAEH1_12285.
(2) Citrate <=> Isocitrate. Citrate <=> cis-Aconitate + H2O (R01325, EC 4.2.1.3). Catalysed by aconitate hydratase A / 2-methylisocitrate dehydratase: PAEH1_09285. Then: Isocitrate <=> cis-Aconitate + H2O (R01900, EC 4.2.1.3). Catalysed by aconitate hydratase A / 2-methylisocitrate dehydratase: PAEH1_09285. Alternatively: Citrate <=> Isocitrate (R01324, EC 4.2.1.3). Catalysed by aconitate hydratase A / 2-methylisocitrate dehydratase: PAEH1_09285.
(3) Isocitrate => 2-Oxoglutarate. Isocitrate + NADP+ <=> Oxalosuccinate + NADPH + H+ (R01899, EC 1.1.1.42). Catalysed by isocitrate dehydrogenase: PAEH1_05630. Then: Oxalosuccinate <=> 2-Oxoglutarate + CO2 (R00268, EC 1.1.1.42). Catalysed by isocitrate dehydrogenase: PAEH1_05630. Alternatively: Isocitrate + NADP+ <=> 2-Oxoglutarate + CO2 + NADPH + H+ (R00267, EC 1.1.1.42). Catalysed by isocitrate dehydrogenase: PAEH1_05630.

Reaction sequence 2:
(1) Acetyl-CoA + Oxaloacetate <=> Citrate. Reaction R00351 (PAEH1_12325, PAEH1_12285), as in step 1 of reaction sequence 1.
(2) Citrate <=> Isocitrate. Reaction R01325 (PAEH1_09285), as in step 2 of reaction sequence 1. Then: Reaction R01900 (PAEH1_09285), as in step 2 of reaction sequence 1. Alternatively: Reaction R01324 (PAEH1_09285), as in step 2 of reaction sequence 1.
(3) Isocitrate => 2-Oxoglutarate. Reaction R01899 (PAEH1_05630), as in step 3 of reaction sequence 1. Then: Reaction R00268 (PAEH1_05630), as in step 3 of reaction sequence 1. Alternatively: Reaction R00267 (PAEH1_05630), as in step 3 of reaction sequence 1.
(4) 2-Oxoglutarate + Enzyme N6-(lipoyl)lysine => [Dihydrolipoyllysine-residue succinyltransferase] S-succinyldihydrolipoyllysine. 2-Oxoglutarate + Thiamin diphosphate <=> 3-Carboxy-1-hydroxypropyl-ThPP + CO2 (R00621, EC 1.2.4.2). Catalysed by 2-oxoglutarate dehydrogenase E1 component: PAEH1_12335. Then: 3-Carboxy-1-hydroxypropyl-ThPP + Enzyme N6-(lipoyl)lysine <=> [Dihydrolipoyllysine-residue succinyltransferase] S-succinyldihydrolipoyllysine + Thiamin diphosphate (R03316, EC 1.2.4.2). Catalysed by 2-oxoglutarate dehydrogenase E1 component: PAEH1_12335. Alternatively: 2-Oxoglutarate + Enzyme N6-(lipoyl)lysine <=> [Dihydrolipoyllysine-residue succinyltransferase] S-succinyldihydrolipoyllysine + CO2 (R01700, EC 1.2.4.2). Catalysed by 2-oxoglutarate dehydrogenase E1 component: PAEH1_12335.
(5) [Dihydrolipoyllysine-residue succinyltransferase] S-succinyldihydrolipoyllysine <=> Succinyl-CoA + Enzyme N6-(dihydrolipoyl)lysine. Succinyl-CoA + Enzyme N6-(dihydrolipoyl)lysine <=> CoA + [Dihydrolipoyllysine-residue succinyltransferase] S-succinyldihydrolipoyllysine (R02570, EC 2.3.1.61). Catalysed by 2-oxoglutarate dehydrogenase E2 component (dihydrolipoamide succinyltransferase): PAEH1_12340.
(6) Enzyme N6-(dihydrolipoyl)lysine <=> Enzyme N6-(lipoyl)lysine. Enzyme N6-(dihydrolipoyl)lysine + NAD+ <=> Enzyme N6-(lipoyl)lysine + NADH + H+ (R07618, EC 1.8.1.4). Catalysed by dihydrolipoyl dehydrogenase: PAEH1_02135, PAEH1_02175, PAEH1_12345.
(7) Succinyl-CoA <=> Succinate. ATP + Succinate + CoA <=> ADP + Orthophosphate + Succinyl-CoA (R00405, EC 6.2.1.5). Catalysed by succinyl-CoA synthetase alpha subunit: PAEH1_00920. Alternatively: Succinyl-CoA + Acetate <=> Acetyl-CoA + Succinate (R10343, EC 2.8.3.18). Catalysed by succinyl-CoA:acetate CoA-transferase: PAEH1_05620.
(8) Succinate <=> Fumarate. Quinone + Succinate <=> Hydroquinone + Fumarate (R02164, EC 1.3.5.1). Catalysed by succinate dehydrogenase iron-sulfur subunit: sdhB (PAEH1_12315); succinate dehydrogenase cytochrome b subunit: PAEH1_12300; succinate dehydrogenase membrane anchor subunit: PAEH1_12305.
(9) Fumarate <=> (S)-Malate. (S)-Malate <=> Fumarate + H2O (R01082, EC 4.2.1.2). Catalysed by fumarate hydratase, class I: PAEH1_11575.
(10) (S)-Malate <=> Oxaloacetate. (S)-Malate + NAD+ <=> Oxaloacetate + NADH + H+ (R00342, EC 1.1.1.37). Catalysed by malate dehydrogenase: PAEH1_12290.

Further reactions:
  Pyruvate + Thiamin diphosphate => 2-(alpha-Hydroxyethyl)thiamine diphosphate. Pyruvate + Thiamin diphosphate <=> 2-(alpha-Hydroxyethyl)thiamine diphosphate + CO2 (R00014, EC 1.2.4.1). Catalysed by pyruvate dehydrogenase E1 component: PAEH1_02145.
  2-(alpha-Hydroxyethyl)thiamine diphosphate + Enzyme N6-(lipoyl)lysine <=> [Dihydrolipoyllysine-residue acetyltransferase] S-acetyldihydrolipoyllysine + Thiamin diphosphate (R03270, EC 1.2.4.1). Catalysed by pyruvate dehydrogenase E1 component: PAEH1_02145.

The pathway described above: Citrate cycle (TCA cycle) - Paenalcaligenes hominis
KEGG pathway phn00020
Class: Metabolism > Carbohydrate metabolism

Modules complete in this genome:
  Citrate cycle, first carbon oxidation, oxaloacetate => 2-oxoglutarate (M00010)
